Pathway: Monobactam biosynthesis - Lacticaseibacillus huelsenbergensis
KEGG pathway lhn00261
Organism: Lacticaseibacillus huelsenbergensis (Prokaryotes > Bacteria > Bacilli > Lacticaseibacillus)
Projected from a reference pathway through KEGG orthologs, so not all of it need apply to this organism.
Only part of this genome's gene assignments is listed here.
Class: Metabolism > Biosynthesis of other secondary metabolites

## Reactions
* Pyruvate + L-Aspartate 4-semialdehyde => (2S,4S)-4-Hydroxy-2,3,4,5-tetrahydrodipicolinate. L-Aspartate 4-semialdehyde + Pyruvate <=> (2S,4S)-4-Hydroxy-2,3,4,5-tetrahydrodipicolinate + H2O (R10147, EC 4.3.3.7). Catalysed by 4-hydroxy-tetrahydrodipicolinate synthase: dapA (LHUE1_001179).
* (2S,4S)-4-Hydroxy-2,3,4,5-tetrahydrodipicolinate => 2,3,4,5-Tetrahydrodipicolinate. 2,3,4,5-Tetrahydrodipicolinate + NAD+ + H2O <=> (2S,4S)-4-Hydroxy-2,3,4,5-tetrahydrodipicolinate + NADH + H+ (R04198, EC 1.17.1.8). Catalysed by 4-hydroxy-tetrahydrodipicolinate reductase: dapB (LHUE1_001178).
* (2S,4S)-4-Hydroxy-2,3,4,5-tetrahydrodipicolinate => 2,3,4,5-Tetrahydrodipicolinate. 2,3,4,5-Tetrahydrodipicolinate + NADP+ + H2O <=> (2S,4S)-4-Hydroxy-2,3,4,5-tetrahydrodipicolinate + NADPH + H+ (R04199, EC 1.17.1.8). Catalysed by 4-hydroxy-tetrahydrodipicolinate reductase: dapB.
